EMBL GEMs Xenorhabdus japonica DSM 16522: Sulfur metabolism
Organism: Xenorhabdus japonica DSM 16522
3 reactions and 3 genes.
The model file names no subsystems; reactions are grouped by the subsystem or pathway that their identifiers have in BiGG, VMH, KEGG or MetaCyc, so a group may be only a fragment of its pathway.

1. FMNH2 dependent monooxygenase
   Reduced FMN + O2 + Taurine => Aminoacetaldehyde + FMN + H+ + H2O + Sulfite  (cytosol)

2. Aminoacetaldehyde oxidation
   Aminoacetaldehyde + H2O + Nicotinamide adenine dinucleotide => Glycine + 2 H+ + Nicotinamide adenine dinucleotide - reduced  (cytosol)
   Genes: WP_092518162.1

3. Sulfite reductase (NADPH2), EC 1.8.1.2
   5 H+ + 3 Nicotinamide adenine dinucleotide phosphate - reduced + Sulfite => 3 H2O + Hydrogen sulfide + 3 Nicotinamide adenine dinucleotide phosphate  (cytosol)
   Genes: WP_092518837.1 and WP_092518838.1

Genes: WP_092518162.1, WP_092518837.1, WP_092518838.1